Organism: Triticum aestivum
Source: MapMan bin assignment (PLAZA 5.0)

Genes assigned to this bin (6):
- LOC123075015 (protein SUPPRESSOR OF GENE SILENCING 3 homolog)
- LOC123088654 (protein SUPPRESSOR OF GENE SILENCING 3 homolog)
- LOC123110995 (protein SUPPRESSOR OF GENE SILENCING 3 homolog)
- LOC123150683 (protein SUPPRESSOR OF GENE SILENCING 3 homolog)
- LOC123165216 (protein SUPPRESSOR OF GENE SILENCING 3 homolog)
- LOC542968 (protein SUPPRESSOR OF GENE SILENCING 3 homolog)

MapMan bin: Chromatin organisation > DNA methylation > RNA-directed DNA methylation (RdDM) pathway > stabilization factor (SGS3)
Identifier: 12.5.1.3
Parent bin: Chromatin organisation > DNA methylation > RNA-directed DNA methylation (RdDM) pathway
